Organism: Kangiella profundi. Proteins placed by automatic annotation (unreviewed entries).

Sub-pathway: thiamine phosphate from 4-amino-2-methyl-5-diphosphomethylpyrimidine and 4-methyl-5-(2-phosphoethyl)-thiazole
Step 1 of 1: thiamine phosphate synthase (EC 2.5.1.3). Genes: thiE (CW740_00395, A0A2K9AFR1)
  2-(2-carboxy-4-methylthiazol-5-yl)ethyl phosphate + 4-amino-2-methyl-5-(diphosphooxymethyl)pyrimidine + 2 H(+) = thiamine phosphate + CO2 + diphosphate [RHEA:47848]
  4-methyl-5-(2-phosphooxyethyl)-thiazole + 4-amino-2-methyl-5-(diphosphooxymethyl)pyrimidine + H(+) = thiamine phosphate + diphosphate [RHEA:22328]
  2-[(2R,5Z)-2-carboxy-4-methylthiazol-5(2H)-ylidene]ethyl phosphate + 4-amino-2-methyl-5-(diphosphooxymethyl)pyrimidine + 2 H(+) = thiamine phosphate + CO2 + diphosphate [RHEA:47844]

Sub-pathway: thiamine diphosphate from thiamine phosphate
Step 1 of 1: thiamine-phosphate kinase (EC 2.7.4.16). Genes: thiL (CW740_02160, A0A2K9AKE2)
  thiamine phosphate + ATP = thiamine diphosphate + ADP [RHEA:15913]

Not placed at a step:
Member: phosphomethylpyrimidine synthase (EC 4.1.99.17). Genes: thiC (CW740_00375, A0A2K9B514)
  5-amino-1-(5-phospho-beta-D-ribosyl)imidazole + S-adenosyl-L-methionine = 4-amino-2-methyl-5-(phosphooxymethyl)pyrimidine + CO + 5'-deoxyadenosine + formate + L-methionine + 3 H(+) [RHEA:24840]
Member: thiazole synthase (EC 2.8.1.10). Genes: thiG (CW740_00390, A0A2K9AMY8)
  [ThiS sulfur-carrier protein]-C-terminal-Gly-aminoethanethioate + 2-iminoacetate + 1-deoxy-D-xylulose 5-phosphate = [ThiS sulfur-carrier protein]-C-terminal Gly-Gly + 2-[(2R,5Z)-2-carboxy-4-methylthiazol-5(2H)-ylidene]ethyl phosphate + 2 H2O + H(+) [RHEA:26297]
Other members. Genes: thiO (CW740_00380, A0A2K9ARI9)

Pathway: thiamine diphosphate biosynthesis (cofactor biosynthesis) in Kangiella profundi.
